Ligand: CD14
Organism: Equus caballus

Receptors in cell-cell communication lists:
- ITGA4: listed by ConnectomeDB2025; inferred from the human pair; PMID 17274987
- ITGB1: listed by ConnectomeDB2025; inferred from the human pair; PMID 17274987